Organism: Leptospira andrefontaineae. Proteins placed by automatic annotation (unreviewed entries).

Sub-pathway: glycine from L-serine
Step 1 of 1: glycine hydroxymethyltransferase (EC 2.1.2.1). Genes: glyA (EHO65_01585, A0A4R9HC96)
  (6R)-5,10-methylene-5,6,7,8-tetrahydrofolate + glycine + H2O = (6S)-5,6,7,8-tetrahydrofolate + L-serine [RHEA:15481]

Pathway: glycine biosynthesis (amino-acid biosynthesis) in Leptospira andrefontaineae.
